Organism: Rattus norvegicus (translated from human by orthology)
Evidence: text mining, prediction, high-throughput screens or automatic expansion of pathway diagrams; not curated as such by hand

Text-mined or predicted regulation:
Transcription factors without a cited paper, each regulates transcription of [this gene product]: A0A8I5ZMQ8 [ARACNe-GTEx, PAZAR, DoRothEA confidence D]; Egr1, Ets1, Foxa1, Gata2, Gata3, Tfap2c [PAZAR, DoRothEA confidence D]; Snapc4 [ReMap, DoRothEA confidence D]

Target: Cog6
Identifier: A0A8I6G9T5